Carbon fixation pathways in prokaryotes - Lactococcus sp. NH2-7C
KEGG pathway lacn00720
Organism: Lactococcus sp. NH2-7C (Prokaryotes > Bacteria > Bacilli > Lactococcus)
Derived from the reference map by orthology, which does not show that the pathway is active here.
Only part of this genome's gene assignments is listed here.
Class: Metabolism > Energy metabolism

Carbon fixation is an important pathway for autotrophs living in various environments. Plants and cyanobacteria fix CO2 as organic compounds using solar energy mainly by the reductive pentose phosphate cycle (also called Calvin cycle, Calvin-Benson cycle, or Calvin-Benson-Bassham cycle). There are, at least, five additional carbon fixation pathways known to exist in autotrophic bacteria and archaea, which differ in reducing compounds, energy source, and oxygen sensitivity of enzymes. (i) The reductive citric acid cycle (Arnon-Buchanan cycle) is found in microaerophiles and anaerobes, such as green sulfur bacteria. In one complete turn of this cycle, four molecules of CO2 are fixed by the enzymes that are sensitive to oxygen, resulting in the production of one molecule of oxaloacetate, which is itself an intermediate of the cycle. (ii) The reductive acetyl-CoA pathway (Wood-Ljungdahl pathway) is found in strictly anaerobic bacteria and archaea (Proteobacteria, Planctomycetes, Spirochaetes, and Euryarchaeota), some of which are methane-forming. A bifunctional enzyme, carbon monoxide dehydrogenase/acetyl-CoA synthase, catalyzes the reactions from CO2 to CO and from CO2 to a methyl group, and then to generate acetyl-CoA. (iii) The 3-hydroxypropionate bicycle is found in some green non-sulphur bacteria of the family Chloroflexaceae. In one complete turn of this bicycle, three molecules of bicarbonate are converted into one molecule of pyruvate. In addition, this bicycle provides the secondary benefit of useful intermediates for biosynthesis: acetyl-CoA, glyoxylate, and succinyl-CoA. (iv) The hydroxypropionate-hydroxybutyrate cycle is found in aerobic Crenarchaeota, Acidianus, Metallosphaera, and Sulfolobales. Some of the intermediates and the carboxylation reactions are the same as in the 3-hydroxypropionate bicycle. One complete turn of this cycle generates two molecules of acetyl-CoA, one of which is reutilized in the the cycle and the other is removed for cell material biosynthesis. (v) The dicarboxylate-hydroxybutyrate cycle was named after its intermediates: succinate (a kind of dicarboxylate) and hydroxybutyrate. This cycle has been found only in Ignicoccus hospitals, a strictly anaerobic hyperthermophilic archaea. Recent genome study suggests that this cycle may exist in Desulfurococcales (to which Ignicoccus belongs) and Thermoproteales (a taxon close to the origin of archaea). The first half of the cycle, from acetyl-CoA to succinate-CoA, corresponds to the reductive citric acid cycle and the latter half of the cycle, from succinate-CoA to two molecules of acetyl-CoA, corresponds to the hydroxypropionate-hydroxybutyrate cycle.

Reactions:
- Acetyl-CoA => Malonyl-CoA. ATP + Acetyl-CoA + HCO3- <=> ADP + Orthophosphate + Malonyl-CoA (R00742, EC 6.4.1.2). Catalysed by acetyl-CoA carboxylase, biotin carboxylase subunit: accC (QJV49_11580); acetyl-CoA carboxylase carboxyl transferase subunit beta: accD (QJV49_11585); acetyl-CoA carboxylase biotin carboxyl carrier protein: accB (QJV49_11570).
- Acetoacetyl-CoA => Acetyl-CoA. 2 Acetyl-CoA <=> CoA + Acetoacetyl-CoA (R00238, EC 2.3.1.9). Catalysed by acetyl-CoA C-acetyltransferase: QJV49_04035.
- Acetyl-CoA => Pyruvate. 2 Reduced ferredoxin + Acetyl-CoA + CO2 + 2 H+ <=> 2 Oxidized ferredoxin + Pyruvate + CoA (R01196, EC 1.2.7.1). Catalysed by pyruvate-ferredoxin/flavodoxin oxidoreductase: nifJ (QJV49_09855).
- Acetyl-CoA => Pyruvate. Pyruvate + CoA + Oxidized flavodoxin <=> Acetyl-CoA + CO2 + Reduced flavodoxin (R10866, EC 1.2.8.1). Catalysed by pyruvate-ferredoxin/flavodoxin oxidoreductase: nifJ.
- Pyruvate => Oxaloacetate. ATP + Pyruvate + HCO3- <=> ADP + Orthophosphate + Oxaloacetate (R00344, EC 6.4.1.1). Catalysed by pyruvate carboxylase: QJV49_10755.
- 2-Oxoglutarate => Isocitrate. Isocitrate + NADP+ <=> 2-Oxoglutarate + CO2 + NADPH + H+ (R00267, EC 1.1.1.42). Catalysed by isocitrate dehydrogenase: icd (QJV49_10770).
- Isocitrate => cis-Aconitate. Isocitrate <=> cis-Aconitate + H2O (R01900, EC 4.2.1.3). Catalysed by aconitate hydratase A / 2-methylisocitrate dehydratase: acnA (QJV49_10765).
- cis-Aconitate => Citrate. Citrate <=> cis-Aconitate + H2O (R01325, EC 4.2.1.3). Catalysed by aconitate hydratase A / 2-methylisocitrate dehydratase: acnA.
- 5,10-Methylenetetrahydrofolate => 5-Methyltetrahydrofolate. 5-Methyltetrahydrofolate + NAD+ <=> 5,10-Methylenetetrahydrofolate + NADH + H+ (R07168, EC 1.5.1.54). Catalysed by methylenetetrahydrofolate reductase (NADH): metF (QJV49_01050).
- Acetyl-CoA <=> Acetyl phosphate. Acetyl-CoA + Orthophosphate <=> CoA + Acetyl phosphate (R00230, EC 2.3.1.8). Catalysed by phosphate acetyltransferase: pta (QJV49_03260).

Modules complete in this genome:
- Phosphate acetyltransferase-acetate kinase pathway, acetyl-CoA => acetate (M00579)
